Organism: Micromonas commoda
Source: MapMan bin assignment (PLAZA 5.0)

Genes assigned to this bin (1):
- MCO01G142

MapMan bin: RNA processing > pre-mRNA splicing > spliceosome-associated non-snRNP MOS4-associated complex (MAC) > associated components > component SYF1/MAC9
Identifier: 16.2.5.2.5
Parent bin: RNA processing > pre-mRNA splicing > spliceosome-associated non-snRNP MOS4-associated complex (MAC) > associated components
